A KEGG organism pathway
Organism: Pseudomonas batumici (Prokaryotes > Bacteria > other Gammaproteobacteria > Pseudomonas)
Projected from a reference pathway through KEGG orthologs, so not all of it need apply to this organism.
Only part of this genome's gene assignments is listed here.

[Reactions]
  Phosphonoacetaldehyde => Acetaldehyde. Phosphonoacetaldehyde + H2O <=> Acetaldehyde + Orthophosphate (R00747, EC 3.11.1.1). Catalysed by phosphonoacetaldehyde hydrolase: phnX (NUH87_08195).

This pathway is Phosphonate and phosphinate metabolism - Pseudomonas batumici.
KEGG pathway pbam00440
Class: Metabolism > Metabolism of other amino acids
